# RNA biosynthesis > DNA-dependent RNA polymerase complexes > RNA polymerase V complex > subunit NRPE1

Organism: Beta vulgaris subsp. vulgaris
Source: MapMan bin assignment (MapMan store resource 534)

Genes assigned to this bin (1):
- bv2_041610_oxhi

Identifier: 15.1.5.1
Parent bin: RNA biosynthesis > DNA-dependent RNA polymerase complexes > RNA polymerase V complex
